Organism: Desulfosarcina alkanivorans. Proteins placed by automatic annotation (unreviewed entries).

Sub-pathway: glutathione from L-cysteine and L-glutamate
Step 2 of 2: glutathione synthase (EC 6.3.2.3). Genes: gshB (DSCA_59780, A0A5K7YTT1)
  gamma-L-glutamyl-L-cysteine + glycine + ATP = glutathione + ADP + phosphate + H(+) [RHEA:13557]

Pathway: glutathione biosynthesis (sulfur metabolism) in Desulfosarcina alkanivorans.
